Lipid IV(A) biosynthesis in Croceitalea dokdonensis DOKDO 023

Class: Glycolipid biosynthesis. Proteins placed by automatic annotation (unreviewed entries).

Sub-pathway: lipid IV(A) from (3R)-3-hydroxytetradecanoyl-[acyl-carrier-protein] and UDP-N-acetyl-alpha-D-glucosamine
Step 2 of 6: UDP-3-O-acyl-N-acetylglucosamine deacetylase (EC 3.5.1.108); 3-hydroxyacyl-[acyl-carrier-protein] dehydratase (EC 4.2.1.59). Genes: fabZ (I595_238, A0A0P7A929)
  a UDP-3-O-[(3R)-3-hydroxyacyl]-N-acetyl-alpha-D-glucosamine + H2O = a UDP-3-O-[(3R)-3-hydroxyacyl]-alpha-D-glucosamine + acetate [RHEA:67816]
  a (3R)-hydroxyacyl-[ACP] = a (2E)-enoyl-[ACP] + H2O [RHEA:13097]
Step 6 of 6: tetraacyldisaccharide 4'-kinase (EC 2.7.1.130). Genes: lpxK (I595_2369, A0A0P7AJ93)
  a lipid A disaccharide + ATP = a lipid IVA + ADP + H(+) [RHEA:67840]
